One subsystem of AGORA2 Sphingosinicella microcystinivorans B9, a genome-scale metabolic model of Sphingosinicella microcystinivorans B9, version 2.01: 10 reactions and 16 genes.

- L-alanine + H2O + NAD+ <-> H+ + NADH + Ammonium + Pyruvate in the cytosol. Alanine dehydrogenase (EC 1.4.1.1), encoded by Sphingosinicella_microcystinivorans_B9__.RAST.CDS.1378.
- 2-methyl-3-oxopropanoate + L-alanine <-> (S)-3-aminoisobutyric acid + Pyruvate in the cytosol. ala-L[c]:3-oxopropanoate aminotransferase (EC 2.6.1.18), encoded by Sphingosinicella_microcystinivorans_B9__.RAST.CDS.3034 or Sphingosinicella_microcystinivorans_B9__.RAST.CDS.2188.
- L-alanine <-> D-alanine in the cytosol. Alanine Racemase (EC 5.1.1.1), encoded by Sphingosinicella_microcystinivorans_B9__.RAST.CDS.1797 or Sphingosinicella_microcystinivorans_B9__.RAST.CDS.3836 or Sphingosinicella_microcystinivorans_B9__.RAST.CDS.3605.
- 2 D-alanine + ATP -> ADP + D-Alanyl-D-alanine + H+ + phosphate in the cytosol. D-alanine--D-alanine ligase (EC 6.3.2.4), no gene assigned.
- D-alanine + FAD + H2O -> FADH2 + Ammonium + Pyruvate in the cytosol. D-Amino acid dehydrogenase (EC 1.4.99.1), encoded by Sphingosinicella_microcystinivorans_B9__.RAST.CDS.1796 or Sphingosinicella_microcystinivorans_B9__.RAST.CDS.3837.
- L-aspartate + ATP + L-citrulline -> AMP + N(omega)-(L-Arginino)succinate + H+ + Diphosphate in the cytosol. Argininosuccinate Synthase (EC 6.3.4.5), encoded by Sphingosinicella_microcystinivorans_B9__.RAST.CDS.1402.
- N(omega)-(L-Arginino)succinate <-> L-arginine + Fumarate in the cytosol. Argininosuccinate Lyase (EC 4.3.2.1), encoded by Sphingosinicella_microcystinivorans_B9__.RAST.CDS.1532.
- L-aspartate + ATP + L-glutamine + H2O -> AMP + L-asparagine + L-glutamate + H+ + Diphosphate in the cytosol. Asparagine Synthase (Glutamine-Hydrolysing) (EC 6.3.5.4), encoded by Sphingosinicella_microcystinivorans_B9__.RAST.CDS.1481.
- 2-Oxoglutarate + L-aspartate <-> L-glutamate + Oxaloacetate in the cytosol. Aspartate Transaminase (EC 2.6.1.1), encoded by Sphingosinicella_microcystinivorans_B9__.RAST.CDS.1987 or Sphingosinicella_microcystinivorans_B9__.RAST.CDS.82 or Sphingosinicella_microcystinivorans_B9__.RAST.CDS.1712 or Sphingosinicella_microcystinivorans_B9__.RAST.CDS.315 or Sphingosinicella_microcystinivorans_B9__.RAST.CDS.2895.
- L-aspartate -> Fumarate + Ammonium in the cytosol. L-aspartase (EC 4.3.1.1), no gene assigned.

Genes: Sphingosinicella_microcystinivorans_B9__.RAST.CDS.1378, Sphingosinicella_microcystinivorans_B9__.RAST.CDS.1797, Sphingosinicella_microcystinivorans_B9__.RAST.CDS.3836, Sphingosinicella_microcystinivorans_B9__.RAST.CDS.3605, Sphingosinicella_microcystinivorans_B9__.RAST.CDS.1532, Sphingosinicella_microcystinivorans_B9__.RAST.CDS.1402, Sphingosinicella_microcystinivorans_B9__.RAST.CDS.1481, Sphingosinicella_microcystinivorans_B9__.RAST.CDS.1987, Sphingosinicella_microcystinivorans_B9__.RAST.CDS.82, Sphingosinicella_microcystinivorans_B9__.RAST.CDS.1712, Sphingosinicella_microcystinivorans_B9__.RAST.CDS.315, Sphingosinicella_microcystinivorans_B9__.RAST.CDS.2895, Sphingosinicella_microcystinivorans_B9__.RAST.CDS.1796, Sphingosinicella_microcystinivorans_B9__.RAST.CDS.3837, Sphingosinicella_microcystinivorans_B9__.RAST.CDS.3034, Sphingosinicella_microcystinivorans_B9__.RAST.CDS.2188

Subsystem: Alanine and aspartate metabolism